Protein modification > lipidation > Cys-linked S-acylation > palmitoyl-protein thioesterase (PPT)
Oryza sativa Japonica Group, MapMan bin assignment (MapMan store resource 541)

Identifier: 18.3.3.8
Parent bin: Protein modification > lipidation > Cys-linked S-acylation

Genes assigned to this bin (2):
- LOC4331284 (uncharacterized LOC4331284)
- LOC4349396 (uncharacterized LOC4349396)
